Organism: Oryza glumaepatula
Source: PlantRegMap
Method: promoter scan with the factor's binding motif, no further support

Genes with the motif in their promoter (601):
OGLUM08G24000, OGLUM04G11340, OGLUM12G01220, OGLUM12G20100, OGLUM07G02630, OGLUM10G16790, OGLUM07G15990, OGLUM01G22080, OGLUM06G09360, OGLUM12G18020, OGLUM10G02730, OGLUM02G38260, OGLUM08G00520, OGLUM05G14190, OGLUM08G03660, OGLUM03G25200, OGLUM12G17860, EPlOGLuG00000003472, OGLUM01G21030, OGLUM04G02360, OGLUM11G11280, OGLUM05G24270, OGLUM05G15180, OGLUM02G03210, OGLUM06G11410,
OGLUM01G49400, OGLUM04G20640, OGLUM11G19020, OGLUM07G13040, OGLUM06G28200, OGLUM08G07480, OGLUM12G20480, OGLUM01G12350, OGLUM06G16450, OGLUM01G25160, OGLUM10G08950, OGLUM08G05310, OGLUM01G33280, OGLUM06G15530, OGLUM01G13400, OGLUM08G06270, OGLUM02G26790, OGLUM09G05320, OGLUM05G06830, OGLUM01G02890, OGLUM04G21910, OGLUM03G32620, OGLUM12G21380, OGLUM07G23490, OGLUM01G48990,
OGLUM10G12610, OGLUM01G15410, OGLUM08G20960, OGLUM09G03710, EPlOGLuG00000003177, OGLUM11G16560, OGLUM10G19240, OGLUM01G28130, OGLUM07G25660, OGLUM03G08530, OGLUM09G07740, OGLUM07G21090, OGLUM09G18600, OGLUM08G07670, OGLUM11G20170, OGLUM07G16280, OGLUM03G22000, OGLUM11G21640, OGLUM11G22240, OGLUM01G23690, OGLUM01G47650, OGLUM06G24430, OGLUM03G28100, OGLUM08G22080, OGLUM06G20660,
OGLUM07G27220, OGLUM12G07210, OGLUM01G36660, OGLUM11G20300, OGLUM12G02880, OGLUM10G12620, OGLUM03G40340, OGLUM01G48900, OGLUM06G26590, OGLUM02G23070, OGLUM11G18580, OGLUM08G23170, OGLUM12G21110, EPlOGLuG00000000964, OGLUM11G18100, OGLUM01G38430, OGLUM07G19270, OGLUM01G06080, OGLUM06G21290, OGLUM07G07470, OGLUM01G14930, OGLUM08G17730, OGLUM07G00570, OGLUM06G13550, EPlOGLuG00000002676,
OGLUM02G28250, OGLUM02G00570, OGLUM10G12600, OGLUM12G18910, OGLUM12G03710, OGLUM01G46600, OGLUM12G09270, OGLUM11G00150, OGLUM10G18660, OGLUM05G09930, OGLUM06G14950, OGLUM02G37430, OGLUM05G00690, OGLUM02G11230, OGLUM03G25850, OGLUM10G15390, OGLUM11G17490, OGLUM02G00140, OGLUM03G08770, OGLUM03G16910, OGLUM07G03900, EPlOGLuG00000000586, OGLUM03G12820, OGLUM04G00590, OGLUM07G02330,
OGLUM11G22070, OGLUM06G14330, OGLUM09G07580, OGLUM08G04750, OGLUM02G19780, EPlOGLuG00000003442, OGLUM07G18380, OGLUM05G12220, OGLUM12G00450, OGLUM04G17940, OGLUM01G44520, OGLUM10G09400, OGLUM08G01690, OGLUM04G25380, OGLUM07G15200, OGLUM03G22910, OGLUM08G09050, EPlOGLuG00000001229, OGLUM04G12910, OGLUM05G26760, OGLUM09G09570, OGLUM08G05180, OGLUM10G18050, OGLUM10G02790, OGLUM02G02700,
OGLUM03G39300, OGLUM03G12100, OGLUM02G34460, OGLUM11G07880, OGLUM12G05460, OGLUM01G49270, OGLUM10G05390, OGLUM08G06130, OGLUM07G08790, OGLUM04G08150, OGLUM08G02120, OGLUM07G22440, EPlOGLuG00000003569, OGLUM06G10290, OGLUM10G17850, OGLUM11G15520, OGLUM03G31710, OGLUM06G10670, OGLUM06G12600, OGLUM06G22570, OGLUM05G15000, OGLUM02G09570, OGLUM09G12080, OGLUM03G29350, OGLUM05G00700,
OGLUM02G06420, OGLUM05G02790, OGLUM02G06200, OGLUM06G12000, OGLUM09G00440, OGLUM02G39270, OGLUM03G33420, OGLUM05G02640, OGLUM06G02930, OGLUM09G13360, OGLUM05G17730, OGLUM07G22090, OGLUM01G20090, OGLUM01G16870, OGLUM06G10200, OGLUM04G02730, OGLUM12G08500, OGLUM10G17490, OGLUM04G08740, OGLUM12G18720, OGLUM01G17890, OGLUM12G04110, OGLUM06G01220, OGLUM02G07840, OGLUM03G03890,
OGLUM07G23360, OGLUM03G01110, OGLUM05G17470, OGLUM04G08490, OGLUM05G12420, OGLUM11G11370, EPlOGLuG00000000039, OGLUM01G48620, OGLUM10G09920, OGLUM01G00670, OGLUM01G21900, OGLUM07G20860, OGLUM07G27360, OGLUM08G10070, OGLUM09G07860, OGLUM02G01570, EPlOGLuG00000000527, OGLUM04G00290, OGLUM03G36740, OGLUM01G02740, OGLUM06G14560, OGLUM04G28120, OGLUM06G13230, OGLUM02G04370, OGLUM12G01740,
OGLUM01G26530, OGLUM08G08100, OGLUM12G13020, OGLUM09G20320, OGLUM01G46080, OGLUM05G05060, OGLUM01G30960, OGLUM11G21310, OGLUM11G02840, OGLUM12G05450, OGLUM06G25170, OGLUM09G20760, OGLUM10G19580, OGLUM06G05360, OGLUM01G22070, OGLUM07G03890, OGLUM08G02820, OGLUM11G13990, OGLUM09G10660, OGLUM11G19660, OGLUM10G00360, EPlOGLuG00000000905, OGLUM03G08760, EPlOGLuG00000003451, EPlOGLuG00000000805,
OGLUM03G37720, OGLUM05G29020, OGLUM04G12290, OGLUM11G02350, OGLUM03G40530, OGLUM04G03730, OGLUM10G12700, OGLUM10G18650, OGLUM03G00200, OGLUM08G01130, OGLUM05G00900, OGLUM03G30410, OGLUM04G12370, OGLUM06G08330, OGLUM09G16920, OGLUM03G09390, OGLUM11G11740, OGLUM07G09120, OGLUM06G22810, OGLUM02G36920, OGLUM09G12320, OGLUM12G09740, OGLUM06G26900, OGLUM04G23680, OGLUM10G15610,
OGLUM09G17260, OGLUM05G11820, OGLUM04G17460, EPlOGLuG00000003367, OGLUM04G04470, OGLUM02G23150, OGLUM11G17010, OGLUM04G11230, OGLUM06G16900, OGLUM08G08780, OGLUM02G17610, OGLUM06G11720, OGLUM10G10840, OGLUM12G08160, OGLUM03G19780, OGLUM05G23700, OGLUM04G09790, OGLUM01G35180, OGLUM09G16350, OGLUM01G38230, EPlOGLuG00000000996, OGLUM11G14620, OGLUM11G09030, OGLUM02G15940, OGLUM02G28690,
OGLUM12G19400, OGLUM06G20100, OGLUM10G14100, OGLUM02G05700, OGLUM12G21930, OGLUM08G00100, OGLUM02G21570, OGLUM12G21720, OGLUM06G02300, OGLUM12G09890, OGLUM08G22100, OGLUM07G03860, OGLUM12G18670, OGLUM02G38820, OGLUM11G22860, OGLUM03G26090, OGLUM06G24480, OGLUM11G17530, OGLUM01G14490, EPlOGLuG00000003412, OGLUM03G07690, OGLUM10G01470, OGLUM05G14210, OGLUM12G05520, OGLUM03G26120,
OGLUM11G19330, OGLUM03G27330, OGLUM02G29150, OGLUM10G11880, OGLUM08G21610, OGLUM11G10740, OGLUM12G08490, OGLUM02G27200, OGLUM02G17840, OGLUM03G25690, EPlOGLuG00000002830, OGLUM09G11100, OGLUM04G02330, OGLUM09G06060, OGLUM01G40910, OGLUM07G27380, EPlOGLuG00000001138, OGLUM10G13300, OGLUM11G22270, OGLUM06G25580, OGLUM06G21430, OGLUM02G35650, OGLUM05G20750, OGLUM09G04890, OGLUM06G25690,
OGLUM06G04370, OGLUM06G05250, OGLUM06G17140, OGLUM08G08750, OGLUM06G00060, OGLUM11G16280, OGLUM04G00600, OGLUM07G00070, EPlOGLuG00000002154, OGLUM11G10200, OGLUM02G04870, OGLUM11G21430, OGLUM03G16790, OGLUM03G27210, OGLUM04G10590, OGLUM12G11610, OGLUM03G09220, OGLUM05G01000, OGLUM07G07270, OGLUM07G05200, OGLUM05G20390, OGLUM11G20910, OGLUM01G22630, OGLUM06G14100, OGLUM07G19540,
OGLUM01G38540, OGLUM11G00110, OGLUM04G05500, OGLUM03G36520, OGLUM08G02320, OGLUM10G08460, OGLUM02G05590, OGLUM06G11640, OGLUM01G11040, OGLUM07G01780, OGLUM01G45630, EPlOGLuG00000003174, OGLUM09G03430, EPlOGLuG00000003055, OGLUM02G31160, OGLUM06G01460, OGLUM07G23990, OGLUM02G03490, OGLUM09G16480, OGLUM02G02300, OGLUM03G03820, OGLUM03G07810, OGLUM02G26000, OGLUM08G05940, EPlOGLuG00000000138,
OGLUM01G49780, OGLUM11G06480, OGLUM06G05320, OGLUM05G11140, OGLUM08G05830, OGLUM08G03130, OGLUM06G24400, OGLUM01G17560, OGLUM01G02910, OGLUM03G06550, OGLUM05G23480, OGLUM09G08920, OGLUM02G24780, OGLUM12G17460, OGLUM08G13510, OGLUM04G06290, EPlOGLuG00000003551, EPlOGLuG00000001858, OGLUM01G30920, OGLUM07G01920, OGLUM05G06690, OGLUM01G09710, OGLUM06G26890, OGLUM03G18260, OGLUM12G19220,
OGLUM01G46530, OGLUM07G04530, OGLUM10G17600, OGLUM05G26590, OGLUM02G19200, OGLUM11G03410, OGLUM05G09940, EPlOGLuG00000001334, OGLUM11G08790, OGLUM07G24720, OGLUM10G07320, OGLUM06G21820, OGLUM10G06310, OGLUM02G07970, OGLUM12G00780, OGLUM03G37180, OGLUM03G41490, OGLUM01G47130, OGLUM03G16180, OGLUM02G34590, OGLUM06G20240, OGLUM04G26220, OGLUM01G23500, OGLUM04G19370, OGLUM04G17190,
OGLUM08G07140, OGLUM08G15470, EPlOGLuG00000001013, OGLUM02G25490, OGLUM10G09950, OGLUM07G14870, OGLUM06G07980, OGLUM01G46900, OGLUM01G11460, OGLUM01G26120, OGLUM11G02110, OGLUM02G06780, OGLUM11G07180, OGLUM10G13370, OGLUM03G22870, OGLUM11G16800, OGLUM03G16840, OGLUM10G02630, OGLUM01G39030, OGLUM03G39570, OGLUM03G16340, OGLUM07G25970, OGLUM03G01500, OGLUM08G08570, OGLUM11G10240,
OGLUM02G21760, OGLUM02G13690, OGLUM03G06340, OGLUM04G02310, OGLUM03G20740, OGLUM05G00110, OGLUM01G49340, OGLUM08G08120, OGLUM05G29720, OGLUM05G24520, OGLUM11G04350, OGLUM09G05470, OGLUM02G17260, OGLUM03G07430, OGLUM04G01820, OGLUM10G19550, OGLUM06G02260, OGLUM10G09630, OGLUM06G16750, OGLUM04G00440, OGLUM05G07560, OGLUM04G23280, OGLUM07G06010, OGLUM04G14830, OGLUM05G16720,
OGLUM06G13650, OGLUM05G11870, OGLUM03G07860, OGLUM05G15960, EPlOGLuG00000001874, OGLUM10G00060, OGLUM07G04690, EPlOGLuG00000002307, EPlOGLuG00000003407, OGLUM07G13780, OGLUM05G07050, OGLUM02G16590, OGLUM01G03560, OGLUM05G14720, OGLUM02G12270, OGLUM02G37520, OGLUM09G20070, OGLUM04G12670, OGLUM12G14700, OGLUM05G02860, OGLUM05G01800, OGLUM12G00160, OGLUM04G24740, OGLUM11G19920, OGLUM10G18340,
OGLUM03G00610, OGLUM02G17970, OGLUM12G11870, OGLUM07G23550, EPlOGLuG00000003340, OGLUM06G02640, OGLUM11G21870, OGLUM09G09820, OGLUM08G14070, OGLUM03G20890, OGLUM06G29650, OGLUM01G24830, OGLUM01G00180, OGLUM10G18030, OGLUM06G18470, OGLUM02G35970, OGLUM09G11180, OGLUM06G27750, OGLUM05G08650, OGLUM02G02550, OGLUM08G12430, OGLUM02G17390, OGLUM02G03220, OGLUM08G14540, OGLUM03G38790,
OGLUM06G16960, OGLUM05G21120, OGLUM02G12060, OGLUM01G48590, OGLUM12G21030, OGLUM03G21490, OGLUM04G07430, OGLUM07G26350, OGLUM12G13760, OGLUM10G00800, OGLUM02G20680, OGLUM05G14770, OGLUM01G19270, OGLUM01G20650, OGLUM03G14550, OGLUM05G28770, OGLUM07G21970, OGLUM05G06110, OGLUM06G12120, OGLUM05G22560, OGLUM02G08750, OGLUM02G00550, OGLUM01G49220, OGLUM04G26850, OGLUM05G00810,
OGLUM01G24160, OGLUM01G41940, EPlOGLuG00000002320, OGLUM10G17320, OGLUM03G30010, OGLUM01G43960, OGLUM05G15380, OGLUM01G33110, OGLUM10G18170, OGLUM01G15600, OGLUM10G08630, OGLUM08G11150, OGLUM09G10750, OGLUM02G19960, OGLUM09G20640, OGLUM02G39050, OGLUM09G18930, OGLUM07G02550, OGLUM06G09030, OGLUM07G05830, EPlOGLuG00000002909, OGLUM11G03360, OGLUM02G35510, OGLUM09G00610, OGLUM11G09050,
OGLUM02G33050

Regulon: OGLUM07G19920 targets
